Organism: Chenopodium quinoa
Source: MapMan bin assignment (MapMan store resource 546)

Component COX1 (1):
yp_009561121.1

Component COX2 (1):
yp_009561123.1

Component COX3 (1):
yp_009561110.1

Component COX5b (3):
aur62011572-ra aur62011575-ra aur62016389-ra

Component COX5c (2):
aur62000394-ra aur62006750-ra

Component COX6a (2):
aur62003145-ra, aur62007965-ra

Component COX6b (5):
aur62018959-ra, aur62039759-ra, aur62001203-ra, aur62027805-ra, aur62028403-ra

MapMan bin: Cellular respiration > oxidative phosphorylation > cytochrome c oxidase complex > core components
Identifier: 2.4.5.1
Parent bin: Cellular respiration > oxidative phosphorylation > cytochrome c oxidase complex
Child terms with annotated genes: Cellular respiration > oxidative phosphorylation > cytochrome c oxidase complex > core components > component COX1 (1); Cellular respiration > oxidative phosphorylation > cytochrome c oxidase complex > core components > component COX2 (1); Cellular respiration > oxidative phosphorylation > cytochrome c oxidase complex > core components > component COX3 (1); Cellular respiration > oxidative phosphorylation > cytochrome c oxidase complex > core components > component COX5b (3); Cellular respiration > oxidative phosphorylation > cytochrome c oxidase complex > core components > component COX5c (2); Cellular respiration > oxidative phosphorylation > cytochrome c oxidase complex > core components > component COX6a (2); Cellular respiration > oxidative phosphorylation > cytochrome c oxidase complex > core components > component COX6b (5)
